# Cell wall organisation > sporopollenin > biosynthesis > hydroxyalkyl alpha-pyrone synthase

Organism: Panicum hallii
Source: MapMan bin assignment (PLAZA 5.0)

Genes assigned to this bin (2):
- Pahal.9G215400
- Pahal.2G106100

Identifier: 21.8.1.5
Parent bin: Cell wall organisation > sporopollenin > biosynthesis
